# Chloroalkane and chloroalkene degradation - Proteus hauseri
KEGG pathway phau00625
Organism: Proteus hauseri (Prokaryotes > Bacteria > Enterobacteria > Proteus)
Genes are placed on KEGG's reference pathway by orthology. The organism may not use every step.
Class: Metabolism > Xenobiotics biodegradation and metabolism

[Reactions]
  Chloroacetaldehyde => Chloroacetic acid. Chloroacetaldehyde + NAD+ + H2O <=> Chloroacetic acid + NADH + H+ (R05286, EC 1.2.1.3). Catalysed by aldehyde dehydrogenase (NAD+): PH4a_02480.
  trans-3-Chloro-2-propene-1-ol => trans-3-Chloroallyl aldehyde. trans-3-Chloro-2-propene-1-ol + NAD+ <=> trans-3-Chloroallyl aldehyde + NADH + H+ (R05233, EC 1.1.1.1). Catalysed by S-(hydroxymethyl)glutathione dehydrogenase / alcohol dehydrogenase: PH4a_12000; acetaldehyde dehydrogenase / alcohol dehydrogenase: PH4a_16755; alcohol dehydrogenase: PH4a_12765.
  trans-3-Chloroallyl aldehyde => trans-3-Chloroacrylic acid. trans-3-Chloroallyl aldehyde + H2O <=> trans-3-Chloroacrylic acid + 2 H+ (R05237, EC 1.2.1.3). Catalysed by aldehyde dehydrogenase (NAD+): PH4a_02480.
  cis-3-Chloro-2-propene-1-ol => cis-3-Chloroallyl aldehyde. cis-3-Chloro-2-propene-1-ol + NAD+ <=> cis-3-Chloroallyl aldehyde + NADH + H+ (R05234, EC 1.1.1.1). Catalysed by S-(hydroxymethyl)glutathione dehydrogenase / alcohol dehydrogenase: PH4a_12000; acetaldehyde dehydrogenase / alcohol dehydrogenase: PH4a_16755; alcohol dehydrogenase: PH4a_12765.
  cis-3-Chloroallyl aldehyde => cis-3-Chloroacrylic acid. cis-3-Chloroallyl aldehyde + H2O <=> cis-3-Chloroacrylic acid + 2 H+ (R05238, EC 1.2.1.3). Catalysed by aldehyde dehydrogenase (NAD+): PH4a_02480.
